Glycerophospholipid metabolism in Pseudoselenomonas ruminantium

Class: Membrane lipid metabolism. Proteins placed by automatic annotation (unreviewed entries).

Member: glycerol-3-phosphate dehydrogenase [NAD(P)(+)] (EC 1.1.1.94); glycerol-3-phosphate dehydrogenase (NAD(+)) (EC 1.1.1.8). Genes: gpsA (SAMN02910323_0144, A0A1K1QUB5)
  sn-glycerol 3-phosphate + NAD(+) = dihydroxyacetone phosphate + NADH + H(+) [RHEA:11092]
  sn-glycerol 3-phosphate + NADP(+) = dihydroxyacetone phosphate + NADPH + H(+) [RHEA:11096]
